Isopentenyl diphosphate biosynthesis via mevalonate pathway in Fusarium pseudoanthophilum

Class: Isoprenoid biosynthesis. Proteins placed by automatic annotation (unreviewed entries).

Sub-pathway: isopentenyl diphosphate from (R)-mevalonate
Step 1 of 3: mevalonate kinase (EC 2.7.1.36). Genes: FPANT_12428 (A0A8H5KJM1)
  (R)-mevalonate + ATP = (R)-5-phosphomevalonate + ADP + H(+) [RHEA:17065]
Step 2 of 3: phosphomevalonate kinase (EC 2.7.4.2). Genes: FPANT_13316 (A0A8H5KE14)
  (R)-5-phosphomevalonate + ATP = (R)-5-diphosphomevalonate + ADP [RHEA:16341]
Step 3 of 3: diphosphomevalonate decarboxylase (EC 4.1.1.33). Genes: FPANT_11102 (A0A8H5KNN4)
  (R)-5-diphosphomevalonate + ATP = isopentenyl diphosphate + ADP + CO2 + phosphate [RHEA:23732]

Not placed at a step:
Other members. Genes: FPANT_6367 (A0A8H5LCZ6)
